Organism: Punica granatum
Source: MapMan bin assignment (PLAZA 5.0)

Genes assigned to this bin (1):
- PGR031G1285

MapMan bin: Lipid metabolism > phytosterol biosynthesis > phytosterol C4-demethylation complex > scaffold protein component ERG28
Identifier: 5.5.2.5
Parent bin: Lipid metabolism > phytosterol biosynthesis > phytosterol C4-demethylation complex
